Organism: Lotus japonicus
Source: MapMan bin assignment (PLAZA 5.0)

Sensing and signalling (7):
Lj2g0004572, Lj2g0010092, Lj2g0028155, Lj4g0004578, Lj4g0006600, Lj4g0018257, Lj6g0011802

MapMan bin: External stimuli response > carbon dioxide
Identifier: 26.2
Parent bin: External stimuli response
Child terms with annotated genes: External stimuli response > carbon dioxide > sensing and signalling (7)
